Pathway: glycogen biosynthetic pathway
Species: Heterocephalus glaber
Database: Rat Genome Database Pathway Ontology annotations
Description: Those metabolic reactions leading to the biosynthesis of glycogen, a highly branched polysaccharide. Glycogen is the storage form of glucose in the cell; it represents an energy reserve that can be mobilized when and where there is a need for glucose.
Identifier: PW:0000532
Parent terms: is a glycogen metabolic pathway; is a glucose storage pathway
Evidence codes: ISO sequence orthology

Genes annotated directly (18):
- Gbe1 (1,4-alpha-glucan branching enzyme 1): ISO PMID:6449198
- Gck (glucokinase): ISO PMID:15138155
- Gsk3a (glycogen synthase kinase 3 alpha): ISO PMID:17530463
- Gsk3b (glycogen synthase kinase 3 beta): ISO PMID:17530463
- Gyg1 (glycogenin 1): ISO PMID:10710493
- Gys1 (glycogen synthase 1): ISO PMID:12297270; ISO PMID:6449198
- Gys2 (glycogen synthase 2): ISO PMID:12297270; ISO PMID:15138155
- Pgm1 (phosphoglucomutase 1): ISO PMID:9549096
- Pgm2 (phosphoglucomutase 2): ISO PMID:9549096
- Pgm3 (phosphoglucomutase 3): ISO PMID:9549096
- Ppp1ca (protein phosphatase 1 catalytic subunit alpha): ISO PMID:14715909; ISO PMID:7720853
- Ppp1cb (protein phosphatase 1 catalytic subunit beta): ISO PMID:14715909; ISO PMID:7720853
- Ppp1cc (protein phosphatase 1 catalytic subunit gamma): ISO PMID:14715909
- Ppp1r3a (protein phosphatase 1 regulatory subunit 3A): ISO PMID:14715909
- Ppp1r3b (protein phosphatase 1 regulatory subunit 3B): ISO PMID:11716774; ISO PMID:14715909
- Ppp1r3c (protein phosphatase 1 regulatory subunit 3C): ISO PMID:11716774
- Ppp1r3d (protein phosphatase 1 regulatory subunit 3D): ISO PMID:11716774
- Ppp1r3e (protein phosphatase 1 regulatory subunit 3E): ISO PMID:15752363
